FMN biosynthesis in Tranquillimonas alkanivorans

Class: Cofactor biosynthesis. Proteins placed by automatic annotation (unreviewed entries).

Sub-pathway: FMN from riboflavin (ATP route)
Step 1 of 1: riboflavin kinase (EC 2.7.1.26); FAD synthase (EC 2.7.7.2). Genes: SAMN04488047_103212 (A0A1I5NCJ6)
  riboflavin + ATP = FMN + ADP + H(+) [RHEA:14357]
  FMN + ATP + H(+) = FAD + diphosphate [RHEA:17237]
